Cell cycle organisation > organellar DNA replication > genome stability maintenance > regulatory factor (MSH1)
Spirodela polyrhiza, MapMan bin assignment (PLAZA 5.0)

Identifier: 13.5.8.5
Parent bin: Cell cycle organisation > organellar DNA replication > genome stability maintenance

Genes assigned to this bin (1):
- Spipo16G0044800
